Pathway: Non-homologous end-joining - Fusarium verticillioides
KEGG pathway fvr03450
Organism: Fusarium verticillioides (Eukaryotes > Fungi > Ascomycetes > Sordariomycetes)
Derived from the reference map by orthology, which does not show that the pathway is active here.
Class: Genetic Information Processing > Replication and repair

Nonhomologous end joining (NHEJ) eliminates DNA double-strand breaks (DSBs) by direct ligation. NHEJ involves binding of the KU heterodimer to double-stranded DNA ends, recruitment of DNA-PKcs (MRX complex in yeast), processing of ends, and recruitment of the DNA ligase IV (LIG4)-XRCC4 complex, which brings about ligation. A recent study shows that bacteria accomplish NHEJ using just two proteins (Ku and DNA ligase), whereas eukaryotes require many factors. NHEJ repairs DSBs at all stages of the cell cycle, bringing about the ligation of two DNA DSBs without the need for sequence homology, and so is error-prone.

Genes:
- FVEG_04235: ATP-dependent DNA helicase 2 subunit 1 [K10884]
- FVEG_05386: ATP-dependent DNA helicase 2 subunit 2 [K10885]
- FVEG_04252: hypothetical protein [K10887; EC 3.1.-.-]
- FVEG_08168: hypothetical protein [K10777; EC 6.5.1.1]
- FVEG_10341: DNA ligase 4 [K10777; EC 6.5.1.1]
- FVEG_00477: DNA repair protein RAD50 [K10866; EC 3.6.-.-]
- FVEG_09775: double-strand break repair protein MRE11 [K10865]
- FVEG_01087: DNA polymerase IV [K10981; EC 2.7.7.7]
- FVEG_07358: DNA polymerase IV [K10981; EC 2.7.7.7]
- FVEG_11459: flap endonuclease 1 [K04799; EC 3.1.-.-]
